A KEGG organism pathway
Organism: Bacillus aerophilus (Prokaryotes > Bacteria > Bacilli > Bacillus)
The steps and any description are KEGG's general ones. This genome's genes are matched to them by orthology.

## Reactions
  D-Glucose 1-phosphate => dTDP-glucose. dTTP + D-Glucose 1-phosphate <=> Diphosphate + dTDP-glucose (R02328, EC 2.7.7.24). Catalysed by glucose-1-phosphate thymidylyltransferase: BAE_06010.
  dTDP-glucose => dTDP-4-oxo-6-deoxy-D-glucose. dTDP-glucose <=> dTDP-4-oxo-6-deoxy-D-glucose + H2O (R06513, EC 4.2.1.46). Catalysed by dTDP-glucose 4,6-dehydratase: rfbB (BAE_06005).

## Compounds on the reference map, across all species
D-Glucose 1-phosphate; dTDP-glucose; dTDP-4-amino-4,6-dideoxy-D-glucose; Acarbose; dTDP-4-oxo-6-deoxy-D-glucose; Validamycin A; 2-epi-5-epi-Valiolone; 2-epi-5-epi-Valiolone 7-phosphate; 5-epi-Valiolone 7-phosphate; 5-epi-Valiolone; 2-Keto-5-epi-valiolone; Valienone; Valienone 7-phosphate; Salbostatin; Cetoniacytone A; Validoxylamine A; alpha-D-Sedoheptulopyranose 7-phosphate; Acarbose 7IV-phosphate; 5-epi-Valiolol 7-phosphate; 1-epi-Valienol 7-phosphate; 1,7-Diphospho-1-epi-valienol; NDP-1-epi-valienol 7-phosphate; dTDP-acarviose-7-phosphate; 1-epi-Valienol 1-phosphate; NDP-1-epi-valienol; Salbostatin 6'-phosphate; Validamine 7-phosphate; Validone 7-phosphate; Validoxylamine A 7'-phosphate; 2-Amino-5-epi-valiolone; 2-Aminovalienone; Cetoniacytone B; Validamycin B; Valienol 1-phosphate; GDP-valienol; Valienol 7-phosphate

Name of this pathway: Acarbose and validamycin biosynthesis - Bacillus aerophilus
KEGG pathway baer00525
Class: Metabolism > Biosynthesis of other secondary metabolites

## Related pathways
  Pentose phosphate pathway; Amino sugar and nucleotide sugar metabolism
